One subsystem of AGORA2 Lactobacillus casei ERR2221304, a genome-scale metabolic model of Lactobacillus casei ERR2221304, version 2.01: 5 reactions and 5 genes.
Reactions are grouped by the subsystem they have in other AGORA2 strains.

reaction | equation | compartment | EC | gene rule | PMID
Hydroxymethylglutaryl CoA synthase | CoA + H+ + Hydroxymethylglutaryl-CoA <=> Acetoacetyl-CoA + Acetyl-CoA + H2O | cytoplasm | 2.3.3.10 | ERR2221304.contigs.RAST.CDS.683 | -
Mevalonate Kinase (ATP) Cytosol | ATP + (R)-mevalonate => (R)-5-phosphonatomevalonate(3-) + ADP + H+ | cytoplasm | - | ERR2221304.contigs.RAST.CDS.2162 | -
Phosphomevalonate Kinase, Cytosol | (R)-5-phosphonatomevalonate(3-) + ATP => (R)-5-Diphosphomevalonate + ADP | cytoplasm | - | ERR2221304.contigs.RAST.CDS.1135 | -
Diphosphomevalonate Decarboxylase, Cytosol | (R)-5-Diphosphomevalonate + ATP => ADP + CO2 + Isopentenyl diphosphate + phosphate | cytoplasm | - | ERR2221304.contigs.RAST.CDS.2161 | -
Isopentenyl-Diphosphate D-Isomerase | Isopentenyl diphosphate <=> Dimethylallyl diphosphate | cytoplasm | 5.3.3.2 | ERR2221304.contigs.RAST.CDS.2160 | -

Genes: ERR2221304.contigs.RAST.CDS.2161, ERR2221304.contigs.RAST.CDS.683, ERR2221304.contigs.RAST.CDS.2160, ERR2221304.contigs.RAST.CDS.2162, ERR2221304.contigs.RAST.CDS.1135

Subsystem: Squalene and cholesterol synthesis